Organism: Proteiniphilum saccharofermentans. Proteins placed by automatic annotation (unreviewed entries).

Sub-pathway: pyridoxine 5'-phosphate from D-erythrose 4-phosphate
Step 2 of 5: 4-phosphoerythronate dehydrogenase (EC 1.1.1.290). Genes: pdxB (PSM36_1902, A0A1R3T5Z1)
  4-phospho-D-erythronate + NAD(+) = (R)-3-hydroxy-2-oxo-4-phosphooxybutanoate + NADH + H(+) [RHEA:18829]
Step 3 of 5: phosphoserine transaminase (EC 2.6.1.52). Genes: serC (PSM36_0622, A0A1R3T064)
  4-(phosphooxy)-L-threonine + 2-oxoglutarate = (R)-3-hydroxy-2-oxo-4-phosphooxybutanoate + L-glutamate [RHEA:16573]
  O-phospho-L-serine + 2-oxoglutarate = 3-phosphooxypyruvate + L-glutamate [RHEA:14329]
Step 5 of 5: pyridoxine 5'-phosphate synthase (EC 2.6.99.2). Genes: pdxJ (PSM36_2149, A0A1R3TBI4)
  3-amino-2-oxopropyl phosphate + 1-deoxy-D-xylulose 5-phosphate = pyridoxine 5'-phosphate + phosphate + 2 H2O + H(+) [RHEA:15265]

Pathway: pyridoxine 5'-phosphate biosynthesis (cofactor biosynthesis) in Proteiniphilum saccharofermentans.
